A KEGG organism pathway
Organism: Tachyglossus aculeatus (Australian echidna) (Eukaryotes > Animals > Mammals > Monotremata)
The steps and any description are KEGG's general ones. This genome's genes are matched to them by orthology.
Only part of this genome's gene assignments is listed here.

Genes:
  DPP4 (119932445): dipeptidyl-peptidase 4 [K01278; EC 3.4.14.5]
  EGFR (119940123): epidermal growth factor receptor [K04361; EC 2.7.10.1]
  CLDN20 (119919890): claudin [K06087]
  119925259: claudin [K06087]
  CLDN19 (119928605): claudin [K06087]
  CLDN2 (119929862): claudin [K06087]
  CLDN1 (119930791): claudin [K06087]
  CLDN16 (119930898): claudin [K06087]
  119932425: claudin [K06087]
  CLDN18 (119932938): claudin [K06087]
  119935052: claudin [K06087]
  CLDN9 (119935076): claudin [K06087]
  119935642: claudin [K06087]
  119935643: claudin [K06087]
  CLDN34 (119937845): claudin [K06087]
  CLDN3 (119939449): claudin [K06087]
  CLDN4 (119939470): claudin [K06087]
  CLDN10 (119939494): claudin [K06087]
  CLDN23 (119939576): claudin [K06087]
  CLDN5 (119942410): claudin [K06087]
  119945225: claudin [K06087]
  CLDN8 (119945229): claudin [K06087]
  CLDN14 (119945237): claudin [K06087]
  CLDN15 (119947257): claudin [K06087]
  CLDN7 (119947279): claudin [K06087]
  CLDN12 (119947630): claudin [K06087]
  119919885: occludin [K06088]
  OCLN (119944719): occludin [K06088]
  HSPG2 (119928166): basement membrane-specific heparan sulfate proteoglycan core protein [K06255]
  CD9 (119946596): CD9 antigen [K06460]
  CD63 (119933205): CD63 antigen [K06497]
  CD81 (119943554): CD81 antigen [K06508]
  LAMP2 (119929682): lysosomal-associated membrane protein 1/2 [K06528]
  LAMP1 (119941452): lysosomal-associated membrane protein 1/2 [K06528]
  EPCAM (119932418): epithelial cell adhesion molecule [K06737]
  TSG101 (119943686): ESCRT-I complex subunit TSG101 [K12183]
  VPS4A (119935227): vacuolar protein-sorting-associated protein 4 [K12196]
  VPS4B (119948879): vacuolar protein-sorting-associated protein 4 [K12196]
  CHMP1B (119929794): charged multivesicular body protein 1 [K12197]
  CHMP1A (119934521): charged multivesicular body protein 1 [K12197]
  PDCD6IP (119922591): programmed cell death 6-interacting protein [K12200]
  LDLR (119949205): low-density lipoprotein receptor [K12473]
  SCARB1 (119941833): scavenger receptor class B, member 1 [K13885]
  SLC10A1 (119944485): solute carrier family 10 (sodium/bile acid cotransporter), member 1 [K14341]
  CHMP7 (119928646): charged multivesicular body protein 7 [K15053]
  IST1 (119934088): vacuolar protein sorting-associated protein IST1 [K19476]

The pathway described above: Virion - Hepatitis viruses - Tachyglossus aculeatus (Australian echidna)
KEGG pathway tacu03272
Class: Genetic Information Processing > Information processing in viruses
